Protein lipoylation via exogenous pathway in Xenorhabdus cabanillasii

Class: Protein modification. Proteins placed by automatic annotation (unreviewed entries).

Sub-pathway: protein N(6)-(lipoyl)lysine from lipoate
Step 1 of 2: lipoate--protein ligase (EC 6.3.1.20). Genes: lplA (BDD26_2785, A0A3D9UJ25)
  L-lysyl-[lipoyl-carrier protein] + (R)-lipoate + ATP = N(6)-[(R)-lipoyl]-L-lysyl-[lipoyl-carrier protein] + AMP + diphosphate + H(+) [RHEA:49288]
